# Photosynthesis > photophosphorylation > chlororespiration > NADH dehydrogenase-like (NDH) complex > electron donor-binding subcomplex E > component NdhV

Organism: Brassica napus
Source: MapMan bin assignment (PLAZA 5.0)

Genes assigned to this bin (2):
- A07p06910
- C07p10500

Identifier: 1.1.8.1.5.4
Parent bin: Photosynthesis > photophosphorylation > chlororespiration > NADH dehydrogenase-like (NDH) complex > electron donor-binding subcomplex E
